Organism: Mus musculus (translated from human by orthology)
Modification: phosphorylation
Evidence: text mining, prediction, high-throughput screens or automatic expansion of pathway diagrams; not curated as such by hand; the effect may be indirect

Proteins and sites reported downstream:
Hdac1: Ser421 [Sparser; PMID 29803790, 30875794]
Hspb1: Ser86 [RLIMS-P, Sparser; PMID 24816797]
Nfatc4: Ser272 [PhosphoNetworks]; Ser289 [PhosphoNetworks]
[this protein]: Thr298 [Reactome]
Prkaca: Thr198 [PhosphoNetworks]
Srf: Ser97 [Sparser; PMID 35013153]

Upstream protein: Nlk
Protein name: Serine/threonine-protein kinase NLK